# Protein modification > phosphorylation > protein kinase (TTK)

Organism: Fragaria vesca
Source: MapMan bin assignment (PLAZA 5.0)

Genes assigned to this bin (1):
- FvH4_2g26330

Identifier: 18.4.16
Parent bin: Protein modification > phosphorylation
